Organism: Lacrimispora xylanisolvens. Proteins placed by automatic annotation (unreviewed entries).

Member: purine-nucleoside phosphorylase (EC 2.4.2.1). Genes: BXY41_110119 (A0A2S6HPP4)
  a purine 2'-deoxy-D-ribonucleoside + phosphate = a purine nucleobase + 2-deoxy-alpha-D-ribose 1-phosphate [RHEA:36431]

Pathway: purine nucleoside salvage (purine metabolism) in Lacrimispora xylanisolvens.
